Cobalamine/B12 biosynthesis in Chloracidobacterium thermophilum B

Genome GCF_000226295.1 (Acidobacteriota); 9 of 24 orthologous groups present.

- CobL, Precorrin-6B methylase 2 (COG2242; EC 2.1.1.132): CABTHER_RS17030 (WP_014100348.1, 296 aa)
- CobB, Cobyrinic acid a,c-diamide synthase (COG1797; EC 6.3.5.9;EC6.3.5.11): CABTHER_RS12520 (WP_041569971.1, 470 aa)
- CobN, Cobalamin biosynthesis protein CobN, Mg-chelatase (COG1429; EC 6.6.1.2): CABTHER_RS11505 (WP_014100820.1, 1277 aa), CABTHER_RS12495 (WP_014101021.1, 1306 aa)
- BtuR, ATP:corrinoid adenosyltransferase (COG2109; EC 2.5.1.17): CABTHER_RS12505 (WP_014101023.1, 199 aa), CABTHER_RS13200 (WP_014101165.1, 193 aa)
- CobQ, Cobyric acid synthase (COG1492; EC 6.3.5.10): CABTHER_RS04215 (WP_014099349.1, 512 aa)
- CbiB, Cobalamin biosynthesis protein CobD/CbiB (COG1270; EC 6.3.1.10): CABTHER_RS04180 (WP_014099342.1, 317 aa)
- CobU, Adenosyl cobinamide kinase/adenosyl cobinamide phosphate guanylyltransferase (COG2087; EC 2.7.7.62;EC 2.7.1.156): CABTHER_RS05055 (WP_014099520.1, 181 aa)
- CobS, Cobalamin synthase CobS (adenosylcobinamide-GDP ribazoletransferase) (COG0368; EC 2.7.8.26): CABTHER_RS00905 (WP_014098695.1, 249 aa)
- CobT, NaMN:DMB phosphoribosyltransferase (COG2038; EC 2.4.2.21): CABTHER_RS04145 (WP_014099335.1, 349 aa)
Not found in this genome: CysG (COG0007), CobF (COG2243), CobJ (COG1010), CobM (COG2875), CobK (COG2099), CobL (COG2241), CobH (COG2082), CobT2 (COG4547), PduO (COG2096), CobY (COG2266), CbiK (COG4822), SirB (COG2138), CbiG (COG2073), CbiD (COG1903), CbiZ (COG1865)
